Pathway: Exopolysaccharide biosynthesis - Fervidobacterium nodosum
KEGG pathway fno00543
Organism: Fervidobacterium nodosum (Prokaryotes > Bacteria > Thermotogota > Fervidobacterium)
Projected from a reference pathway through KEGG orthologs, so not all of it need apply to this organism.
Class: Metabolism > Glycan biosynthesis and metabolism

[Genes]
  Fnod_0442: glycosyl transferase family 4 [K02851; EC 2.7.8.33, 2.7.8.35]
  Fnod_0465: Serine O-acetyltransferase [K00640; EC 2.3.1.30]
  Fnod_1458: hypothetical protein [K13663; EC 2.3.1.-]
